Organism: Reyranella soli. Proteins placed by automatic annotation (unreviewed entries).

Sub-pathway: UDP-N-acetyl-alpha-D-glucosamine from N-acetyl-alpha-D-glucosamine 1-phosphate
Step 1 of 1: UDP-N-acetylglucosamine diphosphorylase (EC 2.7.7.23); glucosamine-1-phosphate N-acetyltransferase (EC 2.3.1.157). Genes: glmU (RSO01_62940, A0A512NJJ8)
  N-acetyl-alpha-D-glucosamine 1-phosphate + UTP + H(+) = UDP-N-acetyl-alpha-D-glucosamine + diphosphate [RHEA:13509]
  alpha-D-glucosamine 1-phosphate + acetyl-CoA = N-acetyl-alpha-D-glucosamine 1-phosphate + CoA + H(+) [RHEA:13725]

Pathway: UDP-N-acetyl-alpha-D-glucosamine biosynthesis (nucleotide-sugar biosynthesis) in Reyranella soli.
